Pargyline Amine Oxidase Serotonin Antidepressant Action Pathway (SMP0126766, PW128370)

Organism: Homo sapiens
Category: Metabolite Pathway / Drug Action

Summary
Pargyline is a monoamine oxidase B inhibitor (MAOI). This drug has antihypertensive properties and is, thus, indicated in treating moderate to severe hypertension. Pargyline inhibits the breakdown of monoamine neurotransmitters, leading to an increase in their concentration in the neurons. There are 2 isoforms of this protein: A and B. The first one is found in cells located in the periphery and breakdown serotonin, norepinephrine, epinephrine, dopamine, and tyramine. The second one, the B isoform, breakdowns phenylethylamine, norepinephrine, epinephrine, dopamine, and tyramine. This isoform is found in the extracellular tissues and mainly in the brain. The mechanism of action of the MAOIs is still not determined, it is thought that they act by increasing free serotonin and norepinephrine concentrations and/or altering the concentrations of other amines in the CNS. MAO-A inhibition is thought to be more relevant to antidepressant activity than the inhibition caused by MAO B. Selective MAO B inhibitors have no antidepressant effects—pargyline functions by inhibiting the metabolism of catecholamines and tyramine in the presynaptic neuron. In general, catecholamines cause physiological changes, allowing the body to respond to a fight-or-flight alarm. The typical effects are increases in heart rate, blood pressure, and blood glucose levels.

Proteins
5-hydroxytryptamine receptor 2A (HTR2A, P28223); 5-hydroxytryptamine receptor 2C (HTR2C, P28335); Amine oxidase [flavin-containing] B (MAOB, P27338); Voltage-dependent P/Q-type calcium channel subunit alpha-1A (CACNA1A, O00555); Voltage-dependent L-type calcium channel subunit beta-1 (CACNB1, Q02641); Voltage-dependent calcium channel subunit alpha-2/delta-2 (CACNA2D2, Q9NY47); Synaptic vesicular amine transporter (SLC18A2, Q05940); Tryptophan 5-hydroxylase 1 (TPH1, P17752); Aromatic-L-amino-acid decarboxylase (DDC, P20711)

Compounds and other labels in the diagram
4a-Hydroxytetrahydrobiopterin; 5-Hydroxy-L-tryptophan; 5-Hydroxyindoleacetic acid; Ammonia; Calcium; Carbon dioxide; FAD; Hydrogen peroxide; Inhibition; L-Tryptophan; Oxygen; Pargyline; Pyridoxal 5'-phosphate; Serotonin; Tetrahydrobiopterin; Water

Reactions among these elements
1. L-Tryptophan + Tetrahydrobiopterin + Oxygen => 5-Hydroxy-L-tryptophan + 4a-Hydroxytetrahydrobiopterin; catalysed by Tryptophan 5-hydroxylase 1 (TPH1)
2. 5-Hydroxy-L-tryptophan => Serotonin + Carbon dioxide; catalysed by Aromatic-L-amino-acid decarboxylase (DDC)

References
PMID 29126136, PMID 1794016, PMID 16034956, PMID 477738, PMID 2377472, PMID 7986090, PMID 15489334, PMID 2590185, PMID 1612608, PMID 1540578, PMID 11176968, PMID 10049321, PMID 8898206, PMID 1385409, PMID 1309651